Polypeptide chain elongation in Halomonas stenophila

Class: Protein biosynthesis. Proteins placed by automatic annotation (unreviewed entries).

Other members. Genes: efp (FHR97_001883, A0A7W5EUL4)
